L-histidine biosynthesis in Sutterella wadsworthensis 2_1_59BFAA

Class: Amino-acid biosynthesis. Proteins placed by automatic annotation (unreviewed entries).

Sub-pathway: L-histidine from 5-phospho-alpha-D-ribose 1-diphosphate
Step 1 of 9: ATP phosphoribosyltransferase (EC 2.4.2.17). Genes: hisG (HMPREF9465_01067, K1JUH6)
  1-(5-phospho-beta-D-ribosyl)-ATP + diphosphate = 5-phospho-alpha-D-ribose 1-diphosphate + ATP [RHEA:18473]
Step 3 of 9: phosphoribosyl-AMP cyclohydrolase (EC 3.5.4.19); phosphoribosyl-ATP diphosphatase (EC 3.6.1.31). Genes: hisI (HMPREF9465_01060, K1JI77), HMPREF9465_00786 (K1JYD0)
  1-(5-phospho-beta-D-ribosyl)-5'-AMP + H2O = 1-(5-phospho-beta-D-ribosyl)-5-[(5-phospho-beta-D-ribosylamino)methylideneamino]imidazole-4-carboxamide [RHEA:20049]
  1-(5-phospho-beta-D-ribosyl)-ATP + H2O = 1-(5-phospho-beta-D-ribosyl)-5'-AMP + diphosphate + H(+) [RHEA:22828]
Step 4 of 9: 1-(5-phosphoribosyl)-5-[(5-phosphoribosylamino)methylideneamino]imidazole-4-carboxamide isomerase (EC 5.3.1.16). Genes: hisA (HMPREF9465_01062, K1JUH4)
  1-(5-phospho-beta-D-ribosyl)-5-[(5-phospho-beta-D-ribosylamino)methylideneamino]imidazole-4-carboxamide = 5-[(5-phospho-1-deoxy-D-ribulos-1-ylimino)methylamino]-1-(5-phospho-beta-D-ribosyl)imidazole-4-carboxamide [RHEA:15469]
Step 5 of 9: imidazole glycerol-phosphate synthase (EC 4.3.2.10). Genes: hisF (HMPREF9465_01061, K1JMD3)
  5-[(5-phospho-1-deoxy-D-ribulos-1-ylimino)methylamino]-1-(5-phospho-beta-D-ribosyl)imidazole-4-carboxamide + L-glutamine = D-erythro-1-(imidazol-4-yl)glycerol 3-phosphate + 5-amino-1-(5-phospho-beta-D-ribosyl)imidazole-4-carboxamide + L-glutamate + H(+) [RHEA:24793]
Step 5 of 9: imidazole glycerol-phosphate synthase (EC 4.3.2.10); glutaminase (EC 3.5.1.2). Genes: hisH (HMPREF9465_01063, K1JXL2)
  5-[(5-phospho-1-deoxy-D-ribulos-1-ylimino)methylamino]-1-(5-phospho-beta-D-ribosyl)imidazole-4-carboxamide + L-glutamine = D-erythro-1-(imidazol-4-yl)glycerol 3-phosphate + 5-amino-1-(5-phospho-beta-D-ribosyl)imidazole-4-carboxamide + L-glutamate + H(+) [RHEA:24793]
  L-glutamine + H2O = L-glutamate + NH4(+) [RHEA:15889]
Step 6 of 9: imidazoleglycerol-phosphate dehydratase (EC 4.2.1.19); histidinol-phosphatase (EC 3.1.3.15). Genes: hisB (HMPREF9465_01064, K1KHZ4)
  D-erythro-1-(imidazol-4-yl)glycerol 3-phosphate = 3-(imidazol-4-yl)-2-oxopropyl phosphate + H2O [RHEA:11040]
  L-histidinol phosphate + H2O = L-histidinol + phosphate [RHEA:14465]
Step 7 of 9: histidinol-phosphate transaminase (EC 2.6.1.9). Genes: hisC (HMPREF9465_01065, K1JI80)
  L-histidinol phosphate + 2-oxoglutarate = 3-(imidazol-4-yl)-2-oxopropyl phosphate + L-glutamate [RHEA:23744]
Step 9 of 9: histidinol dehydrogenase (EC 1.1.1.23). Genes: hisD (HMPREF9465_01066, K1JMD7)
  L-histidinol + 2 NAD(+) + H2O = L-histidine + 2 NADH + 3 H(+) [RHEA:20641]
